A KEGG organism pathway
Organism: Planococcus sp. Y42 (Prokaryotes > Bacteria > Bacilli > Planococcus)
Derived from the reference map by orthology, which does not show that the pathway is active here.

Reaction sequence 1 (genes listed for only part of it)
1. CO2 + D-Ribulose 1,5-bisphosphate => 3-Phospho-D-glycerate. Reaction R00024. No gene is listed for this step.
2. 3-Phospho-D-glycerate => 3-Phospho-D-glyceroyl phosphate. ATP + 3-Phospho-D-glycerate <=> ADP + 3-Phospho-D-glyceroyl phosphate (R01512, EC 2.7.2.3). Catalysed by phosphoglycerate kinase: B0X71_05845.
3. 3-Phospho-D-glyceroyl phosphate => D-Glyceraldehyde 3-phosphate. D-Glyceraldehyde 3-phosphate + Orthophosphate + NAD+ <=> 3-Phospho-D-glyceroyl phosphate + NADH + H+ (R01061, EC 1.2.1.12, 1.2.1.59). Catalysed by glyceraldehyde 3-phosphate dehydrogenase (phosphorylating): B0X71_05840; glyceraldehyde-3-phosphate dehydrogenase (NAD(P)+) (phosphorylating): B0X71_06805. Alternatively: D-Glyceraldehyde 3-phosphate + Orthophosphate + NADP+ <=> 3-Phospho-D-glyceroyl phosphate + NADPH + H+ (R01063, EC 1.2.1.59). Catalysed by glyceraldehyde-3-phosphate dehydrogenase (NAD(P)+) (phosphorylating): B0X71_06805.
4. D-Glyceraldehyde 3-phosphate <=> Glycerone phosphate (R01015, EC 5.3.1.1). Catalysed by triosephosphate isomerase (TIM): B0X71_05850.
5. D-Glyceraldehyde 3-phosphate + Glycerone phosphate => D-Fructose 1,6-bisphosphate. D-Fructose 1,6-bisphosphate <=> Glycerone phosphate + D-Glyceraldehyde 3-phosphate (R01068, EC 4.1.2.13). Catalysed by fructose-bisphosphate aldolase, class I: B0X71_18440; fructose-bisphosphate aldolase, class II: B0X71_15105.
6. D-Fructose 1,6-bisphosphate => D-Fructose 6-phosphate. D-Fructose 1,6-bisphosphate + H2O <=> D-Fructose 6-phosphate + Orthophosphate (R00762, EC 3.1.3.11). Catalysed by fructose-1,6-bisphosphatase II: B0X71_15090; fructose-1,6-bisphosphatase III: B0X71_17620.
7. D-Fructose 6-phosphate + D-Glyceraldehyde 3-phosphate <=> D-Erythrose 4-phosphate + D-Xylulose 5-phosphate (R01067, EC 2.2.1.1). Catalysed by transketolase: B0X71_11680.
8. D-Erythrose 4-phosphate + Glycerone phosphate => Sedoheptulose 1,7-bisphosphate. Sedoheptulose 1,7-bisphosphate <=> Glycerone phosphate + D-Erythrose 4-phosphate (R01829, EC 4.1.2.13). Catalysed by fructose-bisphosphate aldolase, class I: B0X71_18440; fructose-bisphosphate aldolase, class II: B0X71_15105.
9. From the product of step 7: D-Erythrose 4-phosphate + D-Fructose 6-phosphate => Sedoheptulose 7-phosphate + D-Glyceraldehyde 3-phosphate. Sedoheptulose 7-phosphate + D-Glyceraldehyde 3-phosphate <=> D-Erythrose 4-phosphate + D-Fructose 6-phosphate (R08575, EC 2.2.1.2). Catalysed by transaldolase: B0X71_15100.
10. From the product of step 8: Sedoheptulose 1,7-bisphosphate => Sedoheptulose 7-phosphate. Reaction R01845. No gene is listed for this step.
11. Sedoheptulose 7-phosphate + D-Glyceraldehyde 3-phosphate <=> D-Ribose 5-phosphate + D-Xylulose 5-phosphate (R01641, EC 2.2.1.1). Catalysed by transketolase: B0X71_11680.
12. D-Ribose 5-phosphate <=> D-Ribulose 5-phosphate (R01056, EC 5.3.1.6). Catalysed by ribose 5-phosphate isomerase B: B0X71_15045.
13. From the product of step 11: D-Xylulose 5-phosphate => D-Ribulose 5-phosphate. D-Ribulose 5-phosphate <=> D-Xylulose 5-phosphate (R01529, EC 5.1.3.1). Catalysed by ribulose-phosphate 3-epimerase: B0X71_12160.
14. D-Ribulose 5-phosphate => D-Ribulose 1,5-bisphosphate. Reaction R01523. No gene is listed for this step.

Further reactions
Oxaloacetate => (S)-Malate. (S)-Malate + NAD+ <=> Oxaloacetate + NADH + H+ (R00342, EC 1.1.1.37). Catalysed by malate dehydrogenase: B0X71_06770.
Oxaloacetate => Phosphoenolpyruvate. ATP + Oxaloacetate <=> ADP + Phosphoenolpyruvate + CO2 (R00341, EC 4.1.1.49). Catalysed by phosphoenolpyruvate carboxykinase (ATP): B0X71_06415.

Name of this pathway: Carbon fixation in photosynthetic organisms - Planococcus sp. Y42
KEGG pathway pmar00710
Class: Metabolism > Energy metabolism
